Organism: Brucella microti CCM 4915. Proteins placed by automatic annotation (unreviewed entries).

Sub-pathway: D-alanine from L-alanine
Step 1 of 1: alanine racemase (EC 5.1.1.1). Genes: alr (BMI_II917, C7LJ43)
  L-alanine = D-alanine [RHEA:20249]

Pathway: D-alanine biosynthesis (amino-acid biosynthesis) in Brucella microti CCM 4915.
